One subsystem of EMBL GEMs Desulfovibrio hydrothermalis AM13 DSM 14728, a genome-scale metabolic model of Desulfovibrio hydrothermalis AM13 DSM 14728: 118 reactions and 17 genes.
The model file names no subsystems; reactions are grouped by the subsystem or pathway that their identifiers have in BiGG, VMH, KEGG or MetaCyc, so a group may be only a fragment of its pathway.

- Dodecanoyl-ACP (n-C12:0ACP) + H+ + Phosphate => Acyl carrier protein + Dodecanoly-phosphate (n-C12:0) in the cytosol. Acyl-(acyl carrier protein):phosphate acyltransferase (C12:0), encoded by WP_015335141.1.
- Dodecanoly-phosphate (n-C12:0) + Glycerol 3-phosphate => 1-dodecanoyl-sn-glycerol 3-phosphate + H+ + Phosphate in the cytosol. Acyl-phosphate:glycerol-3-phosphate acyltransferase (C12:0), encoded by WP_015337684.1.
- 1-dodecanoyl-sn-glycerol 3-phosphate + Dodecanoyl-ACP (n-C12:0ACP) => Acyl carrier protein + 1,2-didodecanoyl-sn-glycerol 3-phosphate in the cytosol. 1-tetradecanoyl-sn-glycerol 3-phosphate O-acyltransferase (n-C12:0) (EC 2.3.1.51), encoded by WP_015336036.1 or WP_015337770.1.
- CTP + H+ + 1,2-didodecanoyl-sn-glycerol 3-phosphate => CDP-1,2-didodecanoylglycerol + Diphosphate in the cytosol. CDP-diacylglycerol synthetase (n-C12:0) (EC 2.7.7.41), encoded by WP_015336577.1 or WP_015337785.1.
- CDP-1,2-didodecanoylglycerol + Glycerol 3-phosphate => CMP + H+ + Phosphatidylglycerophosphate (didodecanoyl, n-C12:0) in the cytosol. Phosphatidylglycerol synthase (n-C12:0) (EC 2.7.8.5), encoded by WP_015336987.1.
- H2O + Phosphatidylglycerophosphate (didodecanoyl, n-C12:0) => Phosphatidylglycerol (didodecanoyl, n-C12:0) + Phosphate in the cytosol. Phosphatidylglycerol phosphate phosphatase (n-C14:0) (EC 3.1.3.27), encoded by WP_015337472.1.
- CDP-1,2-didodecanoylglycerol + L-Serine => CMP + H+ + Phosphatidylserine (didodecanoyl, n-C12:0) in the cytosol. Phosphatidylserine syntase (n-C12:0) (EC 2.7.8.8), encoded by WP_015336795.1.
- H+ + Phosphatidylserine (didodecanoyl, n-C12:0) => CO2 + Phosphatidylethanolamine (didodecanoyl, n-C12:0) in the cytosol. Phosphatidylserine decarboxylase (n-C12:0) (EC 4.1.1.65), encoded by WP_015336794.1 or WP_015337357.1.
- Dodecanoly-phosphate (n-C12:0) + H2O => Dodecanoate (n-C12:0) + 2 H+ + Phosphate in the cytosol. Acylphosphatase (C12:0), encoded by WP_015335159.1.
- H+ + Myristoyl-ACP (n-C14:0ACP) + Phosphate => Acyl carrier protein + Tetradecanoyl-phosphate (n-C14:0) in the cytosol. Acyl-(acyl carrier protein):phosphate acyltransferase (C14:0), encoded by WP_015335141.1.
- Glycerol 3-phosphate + Tetradecanoyl-phosphate (n-C14:0) => 1-tetradecanoyl-sn-glycerol 3-phosphate + H+ + Phosphate in the cytosol. Acyl-phosphate:glycerol-3-phosphate acyltransferase (C14:0), encoded by WP_015337684.1.
- 1-tetradecanoyl-sn-glycerol 3-phosphate + Myristoyl-ACP (n-C14:0ACP) => Acyl carrier protein + 1,2-ditetradecanoyl-sn-glycerol 3-phosphate in the cytosol. 1-tetradecanoyl-sn-glycerol 3-phosphate O-acyltransferase (n-C14:0) (EC 2.3.1.51), encoded by WP_015336036.1 or WP_015337770.1.
- CTP + H+ + 1,2-ditetradecanoyl-sn-glycerol 3-phosphate => CDP-1,2-ditetradecanoylglycerol + Diphosphate in the cytosol. CDP-diacylglycerol synthetase (n-C14:0) (EC 2.7.7.41), encoded by WP_015336577.1 or WP_015337785.1.
- CDP-1,2-ditetradecanoylglycerol + Glycerol 3-phosphate => CMP + H+ + Phosphatidylglycerophosphate (ditetradecanoyl, n-C14:0) in the cytosol. Phosphatidylglycerol synthase (n-C14:0), encoded by WP_015336987.1.
- H2O + Phosphatidylglycerophosphate (ditetradecanoyl, n-C14:0) => Phosphatidylglycerol (ditetradecanoyl, n-C14:0) + Phosphate in the cytosol. Phosphatidylglycerol phosphate phosphatase (n-C14:0), encoded by WP_015337472.1.
- CDP-1,2-ditetradecanoylglycerol + L-Serine => CMP + H+ + Phosphatidylserine (ditetradecanoyl, n-C14:0) in the cytosol. Phosphatidylserine syntase (n-C14:0), encoded by WP_015336795.1.
- H+ + Phosphatidylserine (ditetradecanoyl, n-C14:0) => CO2 + Phosphatidylethanolamine (ditetradecanoyl, n-C14:0) in the cytosol. Phosphatidylserine decarboxylase (n-C14:0), encoded by WP_015336794.1 or WP_015337357.1.
- H2O + Tetradecanoyl-phosphate (n-C14:0) => 2 H+ + Phosphate + Tetradecanoate (n-C14:0) in the cytosol. Acylphosphatase (C14:0), encoded by WP_015335159.1.
- 2-Acyl-sn-glycero-3-phosphoglycerol (n-C14:0) + ATP + Tetradecanoate (n-C14:0) => AMP + Phosphatidylglycerol (ditetradecanoyl, n-C14:0) + Diphosphate in the cytosol. 2-acyl-glycerophospho-glycerol acyltransferase (n-C14:0), encoded by WP_015337011.1.
- H+ + Phosphate + Cis-tetradec-7-enoyl-[acyl-carrier protein] (n-C14:1) => Acyl carrier protein + Tetradecanoyl-phosphate (n-C14:1) in the cytosol. Acyl-(acyl carrier protein):phosphate acyltransferase (C14:1), encoded by WP_015335141.1.
- Glycerol 3-phosphate + Tetradecanoyl-phosphate (n-C14:1) => 1-tetradec-7-enoyl-sn-glycerol 3-phosphate + H+ + Phosphate in the cytosol. Acyl-phosphate:glycerol-3-phosphate acyltransferase (C14:1), encoded by WP_015337684.1.
- 1-tetradec-7-enoyl-sn-glycerol 3-phosphate + Cis-tetradec-7-enoyl-[acyl-carrier protein] (n-C14:1) => Acyl carrier protein + 1,2-ditetradec-7-enoyl-sn-glycerol 3-phosphate in the cytosol. 1-tetradec-7-enoyl-sn-glycerol 3-phosphate O-acyltransferase (n-C14:1) (EC 2.3.1.51), encoded by WP_015337770.1.
- CTP + H+ + 1,2-ditetradec-7-enoyl-sn-glycerol 3-phosphate => CDP-1,2-ditetradec-7-enoylglycerol + Diphosphate in the cytosol. CDP-diacylglycerol synthetase (n-C14:1) (EC 2.7.7.41), encoded by WP_015337785.1.
- CDP-1,2-ditetradec-7-enoylglycerol + Glycerol 3-phosphate => CMP + H+ + Phosphatidylglycerophosphate (ditetradec-7-enoyl, n-C14:1) in the cytosol. Phosphatidylglycerol synthase (n-C14:1), encoded by WP_015336987.1.
- H2O + Phosphatidylglycerophosphate (ditetradec-7-enoyl, n-C14:1) => Phosphatidylglycerol (ditetradec-7-enoyl, n-C14:1) + Phosphate in the cytosol. Phosphatidylglycerol phosphate phosphatase (n-C14:1), encoded by WP_015337472.1.
- CDP-1,2-ditetradec-7-enoylglycerol + L-Serine => CMP + H+ + Phosphatidylserine (ditetradec-7-enoyl, n-C14:1) in the cytosol. Phosphatidylserine syntase (n-C14:1), encoded by WP_015336795.1.
- H+ + Phosphatidylserine (ditetradec-7-enoyl, n-C14:1) => CO2 + Phosphatidylethanolamine (ditetradec-7-enoyl, n-C14:1) in the cytosol. Phosphatidylserine decarboxylase (n-C14:1), encoded by WP_015336794.1.
- H2O + Tetradecanoyl-phosphate (n-C14:1) => 2 H+ + Phosphate + Tetradecenoate (n-C14:1) in the cytosol. Acylphosphatase (C14:1), encoded by WP_015335159.1.
- H+ + Palmitoyl-ACP (n-C16:0ACP) + Phosphate => Acyl carrier protein + Hexadecanoyl-phosphate (n-C16:0) in the cytosol. Acyl-(acyl carrier protein):phosphate acyltransferase (C16:0), encoded by WP_015335141.1.
- Glycerol 3-phosphate + Hexadecanoyl-phosphate (n-C16:0) => 1-hexadecanoyl-sn-glycerol 3-phosphate + H+ + Phosphate in the cytosol. Acyl-phosphate:glycerol-3-phosphate acyltransferase (C16:0), encoded by WP_015337684.1.
- 1-hexadecanoyl-sn-glycerol 3-phosphate + Palmitoyl-ACP (n-C16:0ACP) => Acyl carrier protein + 1,2-dihexadecanoyl-sn-glycerol 3-phosphate in the cytosol. 1-hexadecanoyl-sn-glycerol 3-phosphate O-acyltransferase (n-C16:0) (EC 2.3.1.51), encoded by WP_015336036.1 or WP_015337770.1.
- CTP + H+ + 1,2-dihexadecanoyl-sn-glycerol 3-phosphate => CDP-1,2-dihexadecanoylglycerol + Diphosphate in the cytosol. CDP-diacylglycerol synthetase (n-C16:0) (EC 2.7.7.41), encoded by WP_015336577.1 or WP_015337785.1.
- CDP-1,2-dihexadecanoylglycerol + Glycerol 3-phosphate => CMP + H+ + Phosphatidylglycerophosphate (dihexadecanoyl, n-C16:0) in the cytosol. Phosphatidylglycerol synthase (n-C16:0) (EC 2.7.8.5), encoded by WP_015336987.1.
- H2O + Phosphatidylglycerophosphate (dihexadecanoyl, n-C16:0) => Phosphatidylglycerol (dihexadecanoyl, n-C16:0) + Phosphate in the cytosol. Phosphatidylglycerol phosphate phosphatase (n-C16:0) (EC 3.1.3.27), encoded by WP_015337472.1.
- CDP-1,2-dihexadecanoylglycerol + L-Serine => CMP + H+ + Phosphatidylserine (dihexadecanoyl, n-C16:0) in the cytosol. Phosphatidylserine syntase (n-C16:0) (EC 2.7.8.8), encoded by WP_015336795.1.
- H+ + Phosphatidylserine (dihexadecanoyl, n-C16:0) => CO2 + Phosphatidylethanolamine (dihexadecanoyl, n-C16:0) in the cytosol. Phosphatidylserine decarboxylase (n-C16:0) (EC 4.1.1.65), encoded by WP_015336794.1 or WP_015337357.1.
- H2O + Hexadecanoyl-phosphate (n-C16:0) => 2 H+ + Hexadecanoate (n-C16:0) + Phosphate in the cytosol. Acylphosphatase (C16:0), encoded by WP_015335159.1.
- 2-Acyl-sn-glycero-3-phosphoethanolamine (n-C16:0) + ATP + Hexadecanoate (n-C16:0) => AMP + Phosphatidylethanolamine (dihexadecanoyl, n-C16:0) + Diphosphate in the cytosol. 2-acyl-glycerophospho-ethanolamine acyltransferase (n-C16:0) (EC 2.3.1.40), encoded by WP_015337011.1.
- H+ + Cis-hexadec-9-enoyl-[acyl-carrier protein] (n-C16:1) + Phosphate => Acyl carrier protein + Hexadecanoyl-phosphate (n-C16:1) in the cytosol. Acyl-(acyl carrier protein):phosphate acyltransferase (C16:1), encoded by WP_015335141.1.
- Glycerol 3-phosphate + Hexadecanoyl-phosphate (n-C16:1) => 1-hexadec-9-enoyl-sn-glycerol 3-phosphate + H+ + Phosphate in the cytosol. Acyl-phosphate:glycerol-3-phosphate acyltransferase (C16:1), encoded by WP_015337684.1.
- 1-hexadec-9-enoyl-sn-glycerol 3-phosphate + Cis-hexadec-9-enoyl-[acyl-carrier protein] (n-C16:1) => Acyl carrier protein + 1,2-dihexadec-9-enoyl-sn-glycerol 3-phosphate in the cytosol. 1-hexadec-7-enoyl-sn-glycerol 3-phosphate O-acyltransferase (n-C16:1) (EC 2.3.1.51), encoded by WP_015336036.1 or WP_015337770.1.
- CTP + H+ + 1,2-dihexadec-9-enoyl-sn-glycerol 3-phosphate => CDP-1,2-dihexadec-9-enoylglycerol + Diphosphate in the cytosol. CDP-diacylglycerol synthetase (n-C16:1) (EC 2.7.7.41), encoded by WP_015336577.1 or WP_015337785.1.
- CDP-1,2-dihexadec-9-enoylglycerol + Glycerol 3-phosphate => CMP + H+ + Phosphatidylglycerophosphate (dihexadec-9-enoyl, n-C16:1) in the cytosol. Phosphatidylglycerol synthase (n-C16:1) (EC 2.7.8.5), encoded by WP_015336987.1.
- H2O + Phosphatidylglycerophosphate (dihexadec-9-enoyl, n-C16:1) => Phosphatidylglycerol (dihexadec-9-enoyl, n-C16:1) + Phosphate in the cytosol. Phosphatidylglycerol phosphate phosphatase (n-C16:1) (EC 3.1.3.27), encoded by WP_015337472.1.
- CDP-1,2-dihexadec-9-enoylglycerol + L-Serine => CMP + H+ + Phosphatidylserine (dihexadec-9-enoyl, n-C16:1) in the cytosol. Phosphatidylserine syntase (n-C16:1) (EC 2.7.8.8), encoded by WP_015336795.1.
- H+ + Phosphatidylserine (dihexadec-9-enoyl, n-C16:1) => CO2 + Phosphatidylethanolamine (dihexadec-9enoyl, n-C16:1) in the cytosol. Phosphatidylserine decarboxylase (n-C16:1) (EC 4.1.1.65), encoded by WP_015336794.1 or WP_015337357.1.
- H2O + Hexadecanoyl-phosphate (n-C16:1) => 2 H+ + Hexadecenoate (n-C16:1) + Phosphate in the cytosol. Acylphosphatase (C16:1), encoded by WP_015335159.1.
- H+ + Octadecanoyl-ACP (n-C18:0ACP) + Phosphate => Acyl carrier protein + Octadecanoyl-phosphate (n-C18:0) in the cytosol. Acyl-(acyl carrier protein):phosphate acyltransferase (C18:0), encoded by WP_015335141.1.
- Glycerol 3-phosphate + Octadecanoyl-phosphate (n-C18:0) => 1-octadecanoyl-sn-glycerol 3-phosphate + H+ + Phosphate in the cytosol. Acyl-phosphate:glycerol-3-phosphate acyltransferase (C18:0), encoded by WP_015337684.1.
- 1-octadecanoyl-sn-glycerol 3-phosphate + Octadecanoyl-ACP (n-C18:0ACP) => Acyl carrier protein + 1,2-dioctadecanoyl-sn-glycerol 3-phosphate in the cytosol. 1-octadecanoyl-sn-glycerol 3-phosphate O-acyltransferase (n-C18:0) (EC 2.3.1.51), encoded by WP_015336036.1 or WP_015337770.1.
- CTP + H+ + 1,2-dioctadecanoyl-sn-glycerol 3-phosphate => CDP-1,2-dioctadecanoylglycerol + Diphosphate in the cytosol. CDP-diacylglycerol synthetase (n-C18:0) (EC 2.7.7.41), encoded by WP_015336577.1 or WP_015337785.1.
- CDP-1,2-dioctadecanoylglycerol + Glycerol 3-phosphate => CMP + H+ + Phosphatidylglycerophosphate (dioctadecanoyl, n-C18:0) in the cytosol. Phosphatidylglycerol synthase (n-C18:0) (EC 2.7.8.5), encoded by WP_015336987.1.
- H2O + Phosphatidylglycerophosphate (dioctadecanoyl, n-C18:0) => Phosphatidylglycerol (dioctadecanoyl, n-C18:0) + Phosphate in the cytosol. Phosphatidylglycerol phosphate phosphatase (n-C18:0) (EC 3.1.3.27), encoded by WP_015337472.1.
- CDP-1,2-dioctadecanoylglycerol + L-Serine => CMP + H+ + Phosphatidylserine (dioctadecanoyl, n-C18:0) in the cytosol. Phosphatidylserine syntase (n-C18:0) (EC 2.7.8.8), encoded by WP_015336795.1.
- H+ + Phosphatidylserine (dioctadecanoyl, n-C18:0) => CO2 + Phosphatidylethanolamine (dioctadecanoyl, n-C18:0) in the cytosol. Phosphatidylserine decarboxylase (n-C18:0) (EC 4.1.1.65), encoded by WP_015336794.1 or WP_015337357.1.
- H2O + Octadecanoyl-phosphate (n-C18:0) => 2 H+ + Octadecanoate (n-C18:0) + Phosphate in the cytosol. Acylphosphatase (C18:0), encoded by WP_015335159.1.
- 2-Acyl-sn-glycero-3-phosphoethanolamine (n-C18:0) + ATP + Octadecanoate (n-C18:0) => AMP + Phosphatidylethanolamine (dioctadecanoyl, n-C18:0) + Diphosphate in the cytosol. 2-acyl-glycerophospho-ethanolamine acyltransferase (n-C18:0) (EC 2.3.1.40), encoded by WP_015337011.1.
- H+ + Cis-octadec-11-enoyl-[acyl-carrier protein] (n-C18:1) + Phosphate => Acyl carrier protein + Octadecanoyl-phosphate (n-C18:1) in the cytosol. Acyl-(acyl carrier protein):phosphate acyltransferase (C18:1), encoded by WP_015335141.1.
- Glycerol 3-phosphate + Octadecanoyl-phosphate (n-C18:1) => 1-octadec-11-enoyl-sn-glycerol 3-phosphate + H+ + Phosphate in the cytosol. Acyl-phosphate:glycerol-3-phosphate acyltransferase (C18:1), encoded by WP_015337684.1.
- 1-octadec-11-enoyl-sn-glycerol 3-phosphate + Cis-octadec-11-enoyl-[acyl-carrier protein] (n-C18:1) => Acyl carrier protein + 1,2-dioctadec-11-enoyl-sn-glycerol 3-phosphate in the cytosol. 1-octadec-7-enoyl-sn-glycerol 3-phosphate O-acyltransferase (n-C18:1) (EC 2.3.1.51), encoded by WP_015336036.1 or WP_015337770.1.
- CTP + H+ + 1,2-dioctadec-11-enoyl-sn-glycerol 3-phosphate => CDP-1,2-dioctadec-11-enoylglycerol + Diphosphate in the cytosol. CDP-diacylglycerol synthetase (n-C18:1) (EC 2.7.7.41), encoded by WP_015336577.1 or WP_015337785.1.
- CDP-1,2-dioctadec-11-enoylglycerol + Glycerol 3-phosphate => CMP + H+ + Phosphatidylglycerophosphate (dioctadec-11-enoyl, n-C18:1) in the cytosol. Phosphatidylglycerol synthase (n-C18:1) (EC 2.7.8.5), encoded by WP_015336987.1.
- H2O + Phosphatidylglycerophosphate (dioctadec-11-enoyl, n-C18:1) => Phosphatidylglycerol (dioctadec-11-enoyl, n-C18:1) + Phosphate in the cytosol. Phosphatidylglycerol phosphate phosphatase (n-C18:1) (EC 3.1.3.27), encoded by WP_015337472.1.
- CDP-1,2-dioctadec-11-enoylglycerol + L-Serine => CMP + H+ + Phosphatidylserine (dioctadec-11-enoyl, n-C18:1) in the cytosol. Phosphatidylserine syntase (n-C18:1) (EC 2.7.8.8), encoded by WP_015336795.1.
- H+ + Phosphatidylserine (dioctadec-11-enoyl, n-C18:1) => CO2 + Phosphatidylethanolamine (dioctadec-11-enoyl, n-C18:1) in the cytosol. Phosphatidylserine decarboxylase (n-C18:1) (EC 4.1.1.65), encoded by WP_015336794.1 or WP_015337357.1.
- H2O + Octadecanoyl-phosphate (n-C18:1) => 2 H+ + Octadecenoate (n-C18:1) + Phosphate in the cytosol. Acylphosphatase (C18:1), encoded by WP_015335159.1.
- Glycerol 3-phosphate + NAD+ <=> Dihydroxyacetone phosphate + H+ + NADH in the cytosol. Glycerol-3-phosphate dehydrogenase (NAD) (EC 1.1.1.94), encoded by WP_015335052.1 or WP_015336681.1.
- H2O + Phosphatidylglycerophosphate (didodecanoyl, n-C12:0) => Phosphatidylglycerol (didodecanoyl, n-C12:0) + Phosphate in the periplasm. Phosphatidylglycerol phosphate phosphatase (periplasm, n-C14:0) (EC 3.1.3.27), encoded by WP_015337472.1.
- 2 Phosphatidylglycerol (didodecanoyl, n-C12:0) <=> Cardiolipin (tetradodecanoyl, n-C12:0) + Glycerol in the periplasm. Cardiolipin synthase (periplasmic, n-C12:0), encoded by WP_015335596.1.
- Cardiolipin (tetradodecanoyl, n-C12:0) + H2O => H+ + 1,2-didodecanoyl-sn-glycerol 3-phosphate + Phosphatidylglycerol (didodecanoyl, n-C12:0) in the periplasm. Cardiolipin hydrolase (periplasm, n-C12:0), no gene assigned.
- H2O + 1,2-didodecanoyl-sn-glycerol 3-phosphate => 1-dodecanoyl-sn-glycerol 3-phosphate + Dodecanoate (n-C12:0) + H+ in the periplasm. Phospholipase A2 (phosphatidate, n-C12:0) (periplasm) (EC 3.1.1.4), no gene assigned.
- 1-dodecanoyl-sn-glycerol 3-phosphate + H2O => Dodecanoate (n-C12:0) + Glycerol 3-phosphate + H+ in the periplasm. Lysophospholipase L1 (2-acylglycerophosphotidate, n-C12:0) (periplasm) (EC 3.1.1.5), encoded by WP_015337596.1.
- 2 Phosphatidylglycerol (dihexadecanoyl, n-C16:0) <=> Cardiolipin (tetrahexadecanoyl, n-C16:0) + Glycerol in the periplasm. Cardiolipin synthase (periplasmic, n-C16:0), encoded by WP_015335596.1.
- Cardiolipin (tetrahexadecanoyl, n-C16:0) + H2O => H+ + 1,2-dihexadecanoyl-sn-glycerol 3-phosphate + Phosphatidylglycerol (dihexadecanoyl, n-C16:0) in the periplasm. Cardiolipin hydrolase (periplasm, n-C16:0), no gene assigned.
- H2O + 1,2-dihexadecanoyl-sn-glycerol 3-phosphate => 1-hexadecanoyl-sn-glycerol 3-phosphate + H+ + Hexadecanoate (n-C16:0) in the periplasm. Phospholipase A2 (phosphatidate, n-C16:0) (periplasm) (EC 3.1.1.4), no gene assigned.
- 1-hexadecanoyl-sn-glycerol 3-phosphate + H2O => Glycerol 3-phosphate + H+ + Hexadecanoate (n-C16:0) in the periplasm. Lysophospholipase L1 (2-acylglycerophosphotidate, n-C16:0) (periplasm) (EC 3.1.1.5), encoded by WP_015337596.1.
- 2 Phosphatidylglycerol (dihexadec-9-enoyl, n-C16:1) <=> Cardiolipin (tetrahexadec-9-enoyl, n-C16:1) + Glycerol in the periplasm. Cardiolipin synthase (periplasmic, n-C16:1), encoded by WP_015335596.1.
- Cardiolipin (tetrahexadec-9-enoyl, n-C16:1) + H2O => H+ + 1,2-dihexadec-9-enoyl-sn-glycerol 3-phosphate + Phosphatidylglycerol (dihexadec-9-enoyl, n-C16:1) in the periplasm. Cardiolipin hydrolase (periplasm, n-C16:1), no gene assigned.
- H2O + 1,2-dihexadec-9-enoyl-sn-glycerol 3-phosphate => 1-hexadec-9-enoyl-sn-glycerol 3-phosphate + H+ + Hexadecenoate (n-C16:1) in the periplasm. Phospholipase A2 (phosphatidate, n-C16:1) (periplasm), no gene assigned.
- 1-hexadec-9-enoyl-sn-glycerol 3-phosphate + H2O => Glycerol 3-phosphate + H+ + Hexadecenoate (n-C16:1) in the periplasm. Lysophospholipase L1 (2-acylglycerophosphotidate, n-C16:1) (periplasm), encoded by WP_015337596.1.
- 2 Phosphatidylglycerol (dioctadecanoyl, n-C18:0) <=> Cardiolipin (tetraoctadecanoyl, n-C18:0) + Glycerol in the periplasm. Cardiolipin synthase (periplasmic, n-C18:0), encoded by WP_015335596.1.
- Cardiolipin (tetraoctadecanoyl, n-C18:0) + H2O => H+ + 1,2-dioctadecanoyl-sn-glycerol 3-phosphate + Phosphatidylglycerol (dioctadecanoyl, n-C18:0) in the periplasm. Cardiolipin hydrolase (periplasm, n-C18:0), no gene assigned.
- H2O + 1,2-dioctadecanoyl-sn-glycerol 3-phosphate => 1-octadecanoyl-sn-glycerol 3-phosphate + H+ + Octadecanoate (n-C18:0) in the periplasm. Phospholipase A2 (phosphatidate, n-C18:0) (periplasm) (EC 3.1.1.4), no gene assigned.
- 1-octadecanoyl-sn-glycerol 3-phosphate + H2O => Glycerol 3-phosphate + H+ + Octadecanoate (n-C18:0) in the periplasm. Lysophospholipase L1 (2-acylglycerophosphotidate, n-C18:0) (periplasm) (EC 3.1.1.5), encoded by WP_015337596.1.
- 2 Phosphatidylglycerol (dioctadec-11-enoyl, n-C18:1) <=> Cardiolipin (tetraoctadec-11-enoyl, n-C18:1) + Glycerol in the periplasm. Cardiolipin synthase (periplasmic, n-C18:1), encoded by WP_015335596.1.
- Cardiolipin (tetraoctadec-11-enoyl, n-C18:1) + H2O => H+ + 1,2-dioctadec-11-enoyl-sn-glycerol 3-phosphate + Phosphatidylglycerol (dioctadec-11-enoyl, n-C18:1) in the periplasm. Cardiolipin hydrolase (periplasm, n-C18:1), no gene assigned.
- H2O + 1,2-dioctadec-11-enoyl-sn-glycerol 3-phosphate => 1-octadec-11-enoyl-sn-glycerol 3-phosphate + H+ + Octadecenoate (n-C18:1) in the periplasm. Phospholipase A2 (phosphatidate, n-C18:1) (periplasm), no gene assigned.
- 1-octadec-11-enoyl-sn-glycerol 3-phosphate + H2O => Glycerol 3-phosphate + H+ + Octadecenoate (n-C18:1) in the periplasm. Lysophospholipase L1 (2-acylglycerophosphotidate, n-C18:1) (periplasm), encoded by WP_015337596.1.
- H2O + Phosphatidylglycerophosphate (ditetradecanoyl, n-C14:0) => Phosphatidylglycerol (ditetradecanoyl, n-C14:0) + Phosphate in the periplasm. Phosphatidylglycerol phosphate phosphatase (periplasm, n-C14:0), encoded by WP_015337472.1.
- H2O + Phosphatidylglycerol (ditetradecanoyl, n-C14:0) => 2-Acyl-sn-glycero-3-phosphoglycerol (n-C14:0) + H+ + Tetradecanoate (n-C14:0) in the periplasm. Phospholipase A1 (phosphatidylglycerol, n-C14:0) (periplasm), no gene assigned.
- H2O + Phosphatidylglycerol (ditetradecanoyl, n-C14:0) => 1-Acyl-sn-glycero-3-phosphoglycerol (n-C14:0) + H+ + Tetradecanoate (n-C14:0) in the periplasm. Phospholipase A2 (phosphatidylglycerol, n-C14:0) (periplasm), no gene assigned.
- 1-Acyl-sn-glycero-3-phosphoglycerol (n-C14:0) + H2O => Glycerophosphoglycerol + H+ + Tetradecanoate (n-C14:0) in the periplasm. Lysophospholipase L1 (2-acylglycerophosphoglycerol, n-C14:0) (periplasm), encoded by WP_015337596.1.
- Glycerophosphoglycerol + H2O => Glycerol + Glycerol 3-phosphate + H+ in the periplasm. Glycerophosphodiester phosphodiesterase (Glycerophosphoglycerol) (EC 3.1.4.46), no gene assigned.
- H2O + Phosphatidylglycerophosphate (ditetradec-7-enoyl, n-C14:1) => Phosphatidylglycerol (ditetradec-7-enoyl, n-C14:1) + Phosphate in the periplasm. Phosphatidylglycerol phosphate phosphatase (periplasm, n-C14:1), encoded by WP_015337472.1.
- H2O + Phosphatidylglycerol (ditetradec-7-enoyl, n-C14:1) => 1-Acyl-sn-glycero-3-phosphoglycerol (n-C14:1) + H+ + Tetradecenoate (n-C14:1) in the periplasm. Phospholipase A2 (phosphatidylglycerol, n-C14:1) (periplasm), no gene assigned.
- 1-Acyl-sn-glycero-3-phosphoglycerol (n-C14:1) + H2O => Glycerophosphoglycerol + H+ + Tetradecenoate (n-C14:1) in the periplasm. Lysophospholipase L1 (2-acylglycerophosphoglycerol, n-C14:1) (periplasm), encoded by WP_015337596.1.
- H2O + Phosphatidylglycerophosphate (dihexadecanoyl, n-C16:0) => Phosphatidylglycerol (dihexadecanoyl, n-C16:0) + Phosphate in the periplasm. Phosphatidylglycerol phosphate phosphatase (periplasm, n-C16:0) (EC 3.1.3.27), encoded by WP_015337472.1.
- H2O + Phosphatidylglycerophosphate (dihexadec-9-enoyl, n-C16:1) => Phosphatidylglycerol (dihexadec-9-enoyl, n-C16:1) + Phosphate in the periplasm. Phosphatidylglycerol phosphate phosphatase (periplasm, n-C16:1) (EC 3.1.3.27), encoded by WP_015337472.1.
- H2O + Phosphatidylglycerophosphate (dioctadecanoyl, n-C18:0) => Phosphatidylglycerol (dioctadecanoyl, n-C18:0) + Phosphate in the periplasm. Phosphatidylglycerol phosphate phosphatase (periplasm, n-C18:0) (EC 3.1.3.27), encoded by WP_015337472.1.
- H2O + Phosphatidylglycerophosphate (dioctadec-11-enoyl, n-C18:1) => Phosphatidylglycerol (dioctadec-11-enoyl, n-C18:1) + Phosphate in the periplasm. Phosphatidylglycerol phosphate phosphatase (periplasm, n-C18:1) (EC 3.1.3.27), encoded by WP_015337472.1.
- H2O + 1,2-ditetradecanoyl-sn-glycerol 3-phosphate => 1-tetradecanoyl-sn-glycerol 3-phosphate + H+ + Tetradecanoate (n-C14:0) in the periplasm. Phospholipase A2 (phosphatidate, n-C14:0) (periplasm) (EC 3.1.1.4), no gene assigned.
- 1-tetradecanoyl-sn-glycerol 3-phosphate + H2O => Glycerol 3-phosphate + H+ + Tetradecanoate (n-C14:0) in the periplasm. Lysophospholipase L1 (2-acylglycerophosphotidate, n-C14:0) (periplasm) (EC 3.1.1.5), encoded by WP_015337596.1.
- H2O + 1,2-ditetradec-7-enoyl-sn-glycerol 3-phosphate => 1-tetradec-7-enoyl-sn-glycerol 3-phosphate + H+ + Tetradecenoate (n-C14:1) in the periplasm. Phospholipase A2 (phosphatidate, n-C14:1) (periplasm) (EC 3.1.1.4), no gene assigned.
- 1-tetradec-7-enoyl-sn-glycerol 3-phosphate + H2O => Glycerol 3-phosphate + H+ + Tetradecenoate (n-C14:1) in the periplasm. Lysophospholipase L1 (2-acylglycerophosphotidate, n-C14:1) (periplasm) (EC 3.1.1.5), encoded by WP_015337596.1.
- H2O + Phosphatidylethanolamine (didodecanoyl, n-C12:0) => 1-Acyl-sn-glycero-3-phosphoethanolamine (n-C12:0) + Dodecanoate (n-C12:0) + H+ in the periplasm. Phospholipase A2 (phosphatidylethanolamine, n-C12:0) (periplasm), no gene assigned.
- 1-Acyl-sn-glycero-3-phosphoethanolamine (n-C12:0) + H2O => Dodecanoate (n-C12:0) + Sn-Glycero-3-phosphoethanolamine + H+ in the periplasm. Lysophospholipase L1 (2-acylglycerophosphoethanolamine, n-C12:0) (periplasm), encoded by WP_015337596.1.
- H2O + Phosphatidylethanolamine (ditetradecanoyl, n-C14:0) => 1-Acyl-sn-glycero-3-phosphoethanolamine (n-C14:0) + H+ + Tetradecanoate (n-C14:0) in the periplasm. Phospholipase A2 (phosphatidylethanolamine, n-C14:0) (periplasm), no gene assigned.
- 1-Acyl-sn-glycero-3-phosphoethanolamine (n-C14:0) + H2O => Sn-Glycero-3-phosphoethanolamine + H+ + Tetradecanoate (n-C14:0) in the periplasm. Lysophospholipase L1 (2-acylglycerophosphoethanolamine, n-C14:0) (periplasm), encoded by WP_015337596.1.
- H2O + Phosphatidylethanolamine (ditetradec-7-enoyl, n-C14:1) => 1-Acyl-sn-glycero-3-phosphoethanolamine (n-C14:1) + H+ + Tetradecenoate (n-C14:1) in the periplasm. Phospholipase A2 (phosphatidylethanolamine, n-C14:1) (periplasm), no gene assigned.
- 1-Acyl-sn-glycero-3-phosphoethanolamine (n-C14:1) + H2O => Sn-Glycero-3-phosphoethanolamine + H+ + Tetradecenoate (n-C14:1) in the periplasm. Lysophospholipase L1 (2-acylglycerophosphoethanolamine, n-C14:1) (periplasm), encoded by WP_015337596.1.
- H2O + Phosphatidylethanolamine (dihexadecanoyl, n-C16:0) => 1-Acyl-sn-glycero-3-phosphoethanolamine (n-C16:0) + H+ + Hexadecanoate (n-C16:0) in the periplasm. Phospholipase A2 (phosphatidylethanolamine, n-C16:0) (periplasm), no gene assigned.
- 1-Acyl-sn-glycero-3-phosphoethanolamine (n-C16:0) + H2O => Sn-Glycero-3-phosphoethanolamine + H+ + Hexadecanoate (n-C16:0) in the periplasm. Lysophospholipase L1 (2-acylglycerophosphoethanolamine, n-C16:0) (periplasm), encoded by WP_015337596.1.
- H2O + Phosphatidylethanolamine (dihexadec-9enoyl, n-C16:1) => 1-Acyl-sn-glycero-3-phosphoethanolamine (n-C16:1) + H+ + Hexadecenoate (n-C16:1) in the periplasm. Phospholipase A2 (phosphatidylethanolamine, n-C16:1) (periplasm), no gene assigned.
- 1-Acyl-sn-glycero-3-phosphoethanolamine (n-C16:1) + H2O => Sn-Glycero-3-phosphoethanolamine + H+ + Hexadecenoate (n-C16:1) in the periplasm. Lysophospholipase L1 (2-acylglycerophosphoethanolamine, n-C16:1) (periplasm), encoded by WP_015337596.1.
- H2O + Phosphatidylethanolamine (dioctadecanoyl, n-C18:0) => 1-Acyl-sn-glycero-3-phosphoethanolamine (n-C18:0) + H+ + Octadecanoate (n-C18:0) in the periplasm. Phospholipase A2 (phosphatidylethanolamine, n-C18:0) (periplasm), no gene assigned.
- 1-Acyl-sn-glycero-3-phosphoethanolamine (n-C18:0) + H2O => Sn-Glycero-3-phosphoethanolamine + H+ + Octadecanoate (n-C18:0) in the periplasm. Lysophospholipase L1 (2-acylglycerophosphoethanolamine, n-C18:0) (periplasm), encoded by WP_015337596.1.
- H2O + Phosphatidylethanolamine (dioctadec-11-enoyl, n-C18:1) => 1-Acyl-sn-glycero-3-phosphoethanolamine (n-C18:1) + H+ + Octadecenoate (n-C18:1) in the periplasm. Phospholipase A2 (phosphatidylethanolamine, n-C18:1) (periplasm), no gene assigned.
- 1-Acyl-sn-glycero-3-phosphoethanolamine (n-C18:1) + H2O => Sn-Glycero-3-phosphoethanolamine + H+ + Octadecenoate (n-C18:1) in the periplasm. Lysophospholipase L1 (2-acylglycerophosphoethanolamine, n-C18:1) (periplasm), encoded by WP_015337596.1.

Genes: WP_015337011.1, WP_015335141.1, WP_015336036.1, WP_015337770.1, WP_015337684.1, WP_015335159.1, WP_015335596.1, WP_015336577.1, WP_015337785.1, WP_015335052.1, WP_015336681.1, WP_015337596.1, WP_015337472.1, WP_015336987.1, WP_015336794.1, WP_015337357.1, WP_015336795.1

Subsystem: Glycerophospholipid metabolism